Organism: Marinomonas pollencensis. Proteins placed by automatic annotation (unreviewed entries).

Sub-pathway: GMP from XMP (L-Gln route)
Step 1 of 1: GMP synthase (glutamine-hydrolyzing) (EC 6.3.5.2). Genes: guaA (DFP81_12025, A0A3E0D9X0)
  XMP + L-glutamine + ATP + H2O = GMP + L-glutamate + AMP + diphosphate + 2 H(+) [RHEA:11680]

Pathway: GMP biosynthesis (purine metabolism) in Marinomonas pollencensis.
